# Mismatch repair - Corynebacterium ramonii FRC0011
KEGG pathway cus03430
Organism: Corynebacterium ramonii FRC0011 (Prokaryotes > Bacteria > Actinomycetota > Corynebacterium)
Projected from a reference pathway through KEGG orthologs, so not all of it need apply to this organism.
Class: Genetic Information Processing > Replication and repair

DNA mismatch repair (MMR) is a highly conserved biological pathway that plays a key role in maintaining genomic stability. MMR corrects DNA mismatches generated during DNA replication, thereby preventing mutations from becoming permanent in dividing cells. MMR also suppresses homologous recombination and was recently shown to play a role in DNA damage signaling. Defects in MMR are associated with genome-wide instability, predisposition to certain types of cancer including HNPCC, resistance to certain chemotherapeutic agents, and abnormalities in meiosis and sterility in mammalian systems. The Escherichia coli MMR pathway has been extensively studied and is well characterized. In E. coli, the mismatch-activated MutS-MutL-ATP complex licenses MutH to incise the nearest unmethylated GATC sequence. UvrD and an exonuclease generate a gap. This gap is filled by pol III and DNA ligase. The GATC sites are then methylated by Dam. Several human MMR proteins have been identified based on their homology to E. coli MMR proteins. These include human homologs of MutS and MutL. Although E. coli MutS and MutL proteins are homodimers, human MutS and MutL homologs are heterodimers. The role of hemimethylated dGATC sites as a signal for strand discrimination is not conserved from E. coli to human. Human MMR is presumed to be nick-directed in vivo, and is thought to discriminate daughter and template strands using a strand-specific nick.

Genes:
  pcrA (CulFRC11_0690): ATP-dependent DNA helicase [K03657; EC 5.6.2.4]
  uvrD2 (CulFRC11_0593): DNA helicase, UvrD/REP type [K03657; EC 5.6.2.4]
  uvrD3 (CulFRC11_0596): DNA helicase II [K03657; EC 5.6.2.4]
  xseA (CulFRC11_0792): Exodeoxyribonuclease 7 large subunit [K03601; EC 3.1.11.6]
  xseB (CulFRC11_0791): Exodeoxyribonuclease 7 small subunit [K03602; EC 3.1.11.6]
  CulFRC11_1691: Single-stranded DNA-binding protein [K03111]
  ssb1 (CulFRC11_2131): Single-stranded DNA-binding protein [K03111]
  dnaE (CulFRC11_1466): DNA polymerase III subunit alpha [K02337; EC 2.7.7.7]
  dnaN (CulFRC11_0002): DNA polymerase III subunit beta [K02338; EC 2.7.7.7]
  dnaX1 (CulFRC11_0195): DNA polymerase III gamma and tau subunit [K02343; EC 2.7.7.7]
  holA (CulFRC11_1648): DNA polymerase III delta subunit [K02340; EC 2.7.7.7]
  dnaX2 (CulFRC11_0270): DNA polymerase III subunit gamma/tau [K02341; EC 2.7.7.7]
  dnaQ (CulFRC11_0207): DNA polymerase III epsilon subunit [K02342; EC 2.7.7.7]
  polC (CulFRC11_1458): DNA polymerase III [K02342; EC 2.7.7.7]
  dnaQ2 (CulFRC11_0923): DNA polymerase III subunit epsilon [K02342; EC 2.7.7.7]
  dnaQ3 (CulFRC11_0957): DNA polymerase III subunit epsilon [K02342; EC 2.7.7.7]
  ligA (CulFRC11_0924): DNA ligase [K01972; EC 6.5.1.2]
